Non-phosphorylated Entner-Doudoroff pathway in Novacetimonas hansenii C110

Genome GCF_014843995.1 (Alphaproteobacteria); 9 of 11 orthologous groups present.

- Gdh, Glucose 1-dehydrogenase (COG1063; EC 1.1.1.47): IFJ82_RS08820 (WP_192263920.1, 355 aa)
- Gld, Glucose 1-dehydrogenase (COG2303; EC 1.1.5.9): IFJ82_RS04775 (WP_225578784.1, 598 aa), IFJ82_RS10580 (WP_075595178.1, 545 aa), IFJ82_RS11295 (WP_192264640.1, 547 aa)
- Gnl, Gluconolactonase (COG3386; EC 3.1.1.17): IFJ82_RS02015 (WP_192265438.1, 385 aa), IFJ82_RS02055 (WP_225578819.1, 379 aa), IFJ82_RS04115 (WP_062810000.1, 363 aa), IFJ82_RS04785 (WP_192265784.1, 402 aa), IFJ82_RS12310 (WP_192264782.1, 388 aa), IFJ82_RS12705 (WP_003618035.1, 307 aa)
- GntK, Gluconate kinase (COG3265; EC 2.7.1.12): IFJ82_RS05710 (WP_167613979.1, 204 aa), IFJ82_RS15190 (WP_062808504.1, 188 aa)
- GntF, Gluconate kinase (COG1070; EC 2.7.1.12): IFJ82_RS04110 (WP_192265694.1, 490 aa)
- CutA, Glyceraldehyde dehydrogenase large chain (COG1529; EC 1.2.99.8): IFJ82_RS06685 (WP_040510878.1, 774 aa), IFJ82_RS07970 (WP_192263656.1, 760 aa), IFJ82_RS09155 (WP_225578609.1, 745 aa)
- CutB, Glyceraldehyde dehydrogenase medium chain (COG1319; EC 1.2.99.8): IFJ82_RS07975 (WP_192263659.1, 330 aa)
- CutC, Glyceraldehyde dehydrogenase small chain (COG2080; EC 1.2.99.8): IFJ82_RS06690 (WP_003620477.1, 157 aa), IFJ82_RS07980 (WP_192263662.1, 228 aa), IFJ82_RS09160 (WP_275394575.1, 172 aa)
- GckA, Glycerate 2-kinase (COG2379; EC 2.7.1.165): IFJ82_RS13140 (WP_192266547.1, 434 aa)
Not found in this genome: Gad (COG4948), GarK (COG1929)
